Isopentenyl diphosphate biosynthesis via DXP pathway in Pseudonocardia petroleophila

Class: Isoprenoid biosynthesis. Proteins placed by automatic annotation (unreviewed entries).

Sub-pathway: isopentenyl diphosphate from 1-deoxy-D-xylulose 5-phosphate
Step 1 of 6: 1-deoxy-D-xylulose-5-phosphate reductoisomerase (EC 1.1.1.267). Genes: dxr (H6H00_30955, A0A7G7MHY3)
  2-C-methyl-D-erythritol 4-phosphate + NADP(+) = 1-deoxy-D-xylulose 5-phosphate + NADPH + H(+) [RHEA:13717]
Step 3 of 6: 4-(cytidine 5'-diphospho)-2-C-methyl-D-erythritol kinase (EC 2.7.1.148). Genes: ispE (H6H00_04355, A0A7G7MKC9)
  4-CDP-2-C-methyl-D-erythritol + ATP = 4-CDP-2-C-methyl-D-erythritol 2-phosphate + ADP + H(+) [RHEA:18437]
Step 4 of 6: 2-C-methyl-D-erythritol 2,4-cyclodiphosphate synthase (EC 4.6.1.12). Genes: ispF (H6H00_10120, A0A7G7MN51)
  4-CDP-2-C-methyl-D-erythritol 2-phosphate = 2-C-methyl-D-erythritol 2,4-cyclic diphosphate + CMP [RHEA:23864]
Step 5 of 6: (E)-4-hydroxy-3-methylbut-2-enyl-diphosphate synthase (flavodoxin) (EC 1.17.7.3). Genes: ispG (H6H00_30940, A0A7G7MHY0)
  (2E)-4-hydroxy-3-methylbut-2-enyl diphosphate + oxidized [flavodoxin] + H2O + 2 H(+) = 2-C-methyl-D-erythritol 2,4-cyclic diphosphate + reduced [flavodoxin] [RHEA:43604]
Step 6 of 6: 4-hydroxy-3-methylbut-2-enyl diphosphate reductase (EC 1.17.7.4). Genes: ispH (H6H00_03870, A0A7G7MK52)
  dimethylallyl diphosphate + 2 oxidized [2Fe-2S]-[ferredoxin] + H2O = (2E)-4-hydroxy-3-methylbut-2-enyl diphosphate + 2 reduced [2Fe-2S]-[ferredoxin] + 2 H(+) [RHEA:24825]
  isopentenyl diphosphate + 2 oxidized [2Fe-2S]-[ferredoxin] + H2O = (2E)-4-hydroxy-3-methylbut-2-enyl diphosphate + 2 reduced [2Fe-2S]-[ferredoxin] + 2 H(+) [RHEA:24488]
